Starch and sucrose metabolism in Brucella suis biovar 1 (strain 1330)
Subsystem of Path2Models BMID000000140790, a genome-scale metabolic model of Brucella suis biovar 1 (strain 1330). It holds 9 reactions and 8 genes.
The model assigns no subsystems; reactions are grouped by the KEGG pathway of their KEGG reaction, so a group may be only a fragment of its pathway. Arrows are two-way because the pipeline did not curate directions.

reaction | equation | compartment | EC | gene rule | PMID
MNXR35757_i: alpha-D-Glucose 6-phosphate ketol-isomerase | beta-D-fructofuranose 6-phosphate(2-) <=> alpha-D-glucose 6-phosphate(2-) | intracellular | 5.3.1.9 | pgi [BR0285] | -
MNXR34277_i: alpha-D-Glucose 1-phosphate 1,6-phosphomutase | alpha-D-glucose 6-phosphate(2-) <=> alpha-D-glucose 1-phosphate(2-) | intracellular | 5.4.2.10, 5.4.2.2, 5.4.2.5, 5.4.2.6, 5.4.2.8 | BR_RS00270 [BR0058] | -
MNXR37123_i: UTP:alpha-D-glucose-1-phosphate uridylyltransferase | H(+) + diphosphate(3-) + UDP-D-glucose(2-) <=> H(+) + UTP (3-) + alpha-D-glucose 1-phosphate(2-) | intracellular | 2.7.7.9 | galU [BRA0071] | -
MNXR39729_i: UDP-glucose glucophosphohydrolase | H2O + UDP-D-glucose(2-) <=> 2 H(+) + UMP(2-) + alpha-D-glucose 1-phosphate(2-) | intracellular | 3.6.1.45, 3.6.1.8, 3.6.1.9 | mazG [BR1067] | -
MNXR33817_i: CTP:alpha-D-glucose-1-phosphate cytidylyltransferase | H(+) + diphosphate(3-) + CDP-D-glucose(2-) <=> H(+) + CTP(3-) + alpha-D-glucose 1-phosphate(2-) | intracellular | 2.7.7.33 | BR_RS12110 [BRA0439] | -
MNXR14890_i: ATP:alpha-D-glucose 6-phosphotransferase | H(+) + alpha-D-glucose 6-phosphate(2-) + ADP <=> ATP + alpha-D-glucose | intracellular | 2.7.1.1, 2.7.1.2 | BR_RS14955 [BRA1049] | -
MNXR14892_i: alpha-D-Glucose 6-phosphate phosphohydrolase | H2O + alpha-D-glucose 6-phosphate(2-) <=> phosphate + alpha-D-glucose | intracellular | 3.1.3.9 | BR_RS14955 [BRA1049] | -
MNXR24865_i: UDP-glucose:NAD+ 6-oxidoreductase | H2O + UDP-D-glucose(2-) + 2 NAD(+) <=> 3 H(+) + 2 NADH(2-) + UDP-alpha-D-glucuronate(3-) | intracellular | 1.1.1.22 | BR_RS12580 [BRA0545] | -
MNXR35952_i: ATP:D-fructose 6-phosphotransferase | H(+) + ADP + beta-D-fructofuranose 6-phosphate(2-) <=> beta-D-fructofuranose + ATP | intracellular | 2.7.1.1, 2.7.1.4 | BR_RS00535 [BR0115] | -